Organism: Sakesphorus luctuosus. Proteins placed by automatic annotation (unreviewed entries).

Member: gluconokinase (EC 2.7.1.12). Genes: Idnk (SAKLUC_R01515, A0A7K8Z7K1)
  D-gluconate + ATP = 6-phospho-D-gluconate + ADP + H(+) [RHEA:19433]

Pathway: D-gluconate degradation (carbohydrate acid metabolism) in Sakesphorus luctuosus.
